D-Alanine metabolism in Treponema peruense
Subsystem of 2787628.3 (emmamglass/ProbioticsAndWomensHealth), a genome-scale metabolic model of Treponema peruense. It holds 3 reactions and 5 genes.
The model file names no subsystems; reactions are grouped by the subsystem or pathway that their identifiers have in BiGG, VMH, KEGG or MetaCyc, so a group may be only a fragment of its pathway.
Identifiers like tsu:Tresu_1256 are KEGG genes, often of other species, which seem to stand in for this genome's matching genes.

1. ALAR, EC 5.1.1.1
   L-Alanine ⇌ D-Alanine  (cytosol)
   Genes: tsu:Tresu_1256 or rrs:RoseRS_2559

2. ALAALAr, EC 6.3.2.4
   2 D-Alanine + ATP → Ala-Ala + ADP + Phosphate + H+  (cytosol)
   Genes: mbg:BN140_1773 or tsu:Tresu_0478

3. D-Alanine Aminotransferase, EC 2.6.1.21
   2-Oxoglutarate + D-Alanine ⇌ Pyruvate + D-Glutamate  (cytosol)
   Genes: capr:EQM14_04930

Genes: mbg:BN140_1773, tsu:Tresu_0478, tsu:Tresu_1256, rrs:RoseRS_2559, capr:EQM14_04930